# Lrif1
Organism: Rattus norvegicus (translated from human by orthology)
Evidence: text mining, prediction, high-throughput screens or automatic expansion of pathway diagrams; not curated as such by hand
Identifier: F1LMD4

Text-mined or predicted regulation:
1. Transcription factors without a cited paper, each regulates transcription of Lrif1: A0A8I5ZMQ8 [ARACNe-GTEx, PAZAR, DoRothEA confidence D]; A6HTZ6, Cebpb, Setdb1 [ENCODE-proximal]; Atf4 [HOCOMOCO, JASPAR, ReMap, DoRothEA confidence C]; Ets1, Fos, Hnf4a [PAZAR, DoRothEA confidence D]